Organism: Rattus norvegicus (translated from human by orthology)

Regulation collected from pathway and interaction resources:
1. Prkaa1 (5'-AMP-activated protein kinase catalytic subunit alpha-1) activates [this gene product] [PhosphoSite, SIGNOR; PMID 31530934]
2. Signalling regulators without a cited paper, each activates [this gene product]: Fgf2 [Wang]
3. A0A0G2JSI8 regulates transcription of [this gene product] [HTRIdb; PMID 20610535]
4. Foxp3 regulates transcription of [this gene product] [HTRIdb; PMID 20554955]
5. Binding partners, no direction known: [this gene product] [HINT, HPRD; PMID 16910673, 21888766, 9151953]; Pja1 [HPRD, InnateDB, SPIKE; PMID 16169070]

Target: Gsr
Identifier: A0A8I6A0A3